Ligand: rspo2
Organism: Danio rerio

Receptors in cell-cell communication lists:
lgr4 (Leucine-rich repeat-containing G protein-coupled receptor 4): listed by ConnectomeDB2025; inferred from the human pair; PMID 21693646, 21727895
lgr6 (Leucine-rich repeat-containing G protein-coupled receptor 6): listed by ConnectomeDB2025; inferred from the human pair; PMID 21727895
znrf3 (E3 ubiquitin-protein ligase znrf3): listed by ConnectomeDB2025; inferred from the human pair; PMID 29769720